Organism: Arcanobacterium buesumense. Proteins placed by automatic annotation (unreviewed entries).

Member: coproporphyrin ferrochelatase (EC 4.99.1.9). Genes: hemH (HC352_05825, A0A6H2ELX2)
  Fe-coproporphyrin III + 2 H(+) = coproporphyrin III + Fe(2+) [RHEA:49572]

Pathway: protoheme biosynthesis (porphyrin-containing compound metabolism) in Arcanobacterium buesumense.
